MapMan bin: Cell wall organisation > cutin and suberin > cuticular lipid formation > alkane-forming pathway > CER1-CER3 alkane-forming complex
Species: Secale cereale
Database: MapMan bin assignment (PLAZA 5.0)
Identifier: 21.9.1.7.1
Parent bin: Cell wall organisation > cutin and suberin > cuticular lipid formation > alkane-forming pathway
Child terms with annotated genes: Cell wall organisation > cutin and suberin > cuticular lipid formation > alkane-forming pathway > CER1-CER3 alkane-forming complex > aldehyde decarbonylase component CER1 (9); Cell wall organisation > cutin and suberin > cuticular lipid formation > alkane-forming pathway > CER1-CER3 alkane-forming complex > aldehyde-generating component CER3 (4); Cell wall organisation > cutin and suberin > cuticular lipid formation > alkane-forming pathway > CER1-CER3 alkane-forming complex > electron supply module (11)

Cell wall organisation > cutin and suberin > cuticular lipid formation > alkane-forming pathway > CER1-CER3 alkane-forming complex > aldehyde decarbonylase component CER1 (9):
GWHGASIY009951, GWHGASIY012241, GWHGASIY032183, GWHGASIY009952, GWHGASIY035361, GWHGASIY021755, GWHGASIY002079, GWHGASIY009953, GWHGASIY002078

Cell wall organisation > cutin and suberin > cuticular lipid formation > alkane-forming pathway > CER1-CER3 alkane-forming complex > aldehyde-generating component CER3 (4):
- GWHGASIY026281
- GWHGASIY031431
- GWHGASIY035647
- GWHGASIY036059

Cell wall organisation > cutin and suberin > cuticular lipid formation > alkane-forming pathway > CER1-CER3 alkane-forming complex > electron supply module (11):
GWHGASIY002256, GWHGASIY003983, GWHGASIY016352, GWHGASIY025414, GWHGASIY028383, GWHGASIY028397, GWHGASIY032353, GWHGASIY033178, GWHGASIY035653, GWHGASIY040942, GWHGASIY042829
